UMP biosynthesis via de novo pathway in Lutibaculum baratangense AMV1

Class: Pyrimidine metabolism. Proteins placed by automatic annotation (unreviewed entries).

Sub-pathway: (S)-dihydroorotate from bicarbonate
Step 1 of 3: carbamoyl-phosphate synthase (glutamine-hydrolyzing) (EC 6.3.5.5); glutaminase (EC 3.5.1.2). Genes: carA (N177_0702, V4TMF0)
  hydrogencarbonate + L-glutamine + 2 ATP + H2O = carbamoyl phosphate + L-glutamate + 2 ADP + phosphate + 2 H(+) [RHEA:18633]
  L-glutamine + H2O = L-glutamate + NH4(+) [RHEA:15889]
Step 1 of 3: carbamoyl-phosphate synthase (glutamine-hydrolyzing) (EC 6.3.5.5); carbamoyl-phosphate synthase (ammonia) (EC 6.3.4.16). Genes: carB (N177_0695, V4RLM8)
  hydrogencarbonate + L-glutamine + 2 ATP + H2O = carbamoyl phosphate + L-glutamate + 2 ADP + phosphate + 2 H(+) [RHEA:18633]
  hydrogencarbonate + NH4(+) + 2 ATP = carbamoyl phosphate + 2 ADP + phosphate + 2 H(+) [RHEA:18029]
Step 2 of 3: aspartate carbamoyltransferase (EC 2.1.3.2). Genes: pyrB (N177_3671, V4TB12)
  carbamoyl phosphate + L-aspartate = N-carbamoyl-L-aspartate + phosphate + H(+) [RHEA:20013]

Sub-pathway: orotate from (S)-dihydroorotate (quinone route)
Step 1 of 1: dihydroorotate dehydrogenase (quinone) (EC 1.3.5.2). Genes: pyrD (N177_0997, V4TJQ4)
  (S)-dihydroorotate + a quinone = orotate + a quinol [RHEA:30187]

Sub-pathway: UMP from orotate
Step 1 of 2: orotate phosphoribosyltransferase (EC 2.4.2.10). Genes: pyrE (N177_3303, V4RIY2)
  orotidine 5'-phosphate + diphosphate = orotate + 5-phospho-alpha-D-ribose 1-diphosphate [RHEA:10380]
Step 2 of 2: orotidine-5'-phosphate decarboxylase (EC 4.1.1.23). Genes: pyrF (N177_1418, V4TJK1)
  orotidine 5'-phosphate + H(+) = UMP + CO2 [RHEA:11596]
